Serine biosynthesis in Paucilactobacillus oligofermentans DSM 15707

Genome GCF_900015005.1 (Bacilli); 3 of 4 orthologous groups present.

- SerA, Phosphoglycerate dehydrogenase (COG0111; EC 1.1.1.95): LACOL_RS00460 (WP_083478658.1, 197 aa), LACOL_RS01745 (WP_057889901.1, 396 aa), LACOL_RS07660 (WP_057889166.1, 316 aa)
- SerC, Phosphoserine aminotransferase (COG1932; EC 2.6.1.52): LACOL_RS01740 (WP_057889902.1, 357 aa)
- GlyA, Glycine/serine hydroxymethyltransferase (COG0112; EC 2.1.2.1): LACOL_RS06760 (WP_057889331.1, 410 aa)
Not found in this genome: SerB (COG0560)
